Xylan degradation in Saccharibacillus brassicae

Class: Glycan degradation. Proteins placed by automatic annotation (unreviewed entries).

Other members. Genes: FFV09_21275 (A0A4Y6V2X4)
